apigenin glycosides biosynthesis

Organism: Zea mays CML333
Source: MaizeGDB_E2P2_CML333 E2P2 pathway table (computationally predicted pathway/genome database)

Identifier: PWY-6010
Pathway class: Flavone Biosynthesis
Linked pathways: apigenin -> luteolin biosynthesis
Expected taxonomic range: Viridiplantae
Expected taxonomic range: Viridiplantae
References: PMID 5058406, 6497385, 1939145, 16137727, 11130659, 12224601, 18645020

Summary (from the reference record of this pathway):
Flavonoids are highly diverse class of plant secondary metabolites (with about 9000 compounds have been identified so far [PMID 16137727] synthesized by the phenylpropanoid pathway. They exhibit a wide range of biological functions in higher plants such as UV protection, flower coloration, and antimicrobial activity [PMID 11130659]. They also exhibit antioxidant and anticancer properties [PMID 12224601] [PMID 18645020]. Flavones Flavones are a class of flavonoid synthesized from flavanones as the direct biosynthetical precursor. Flavone formation in various tissues of a wide range of higher and lower plant species is catalyzed by the flavone synthase belong to the plant cytochrome P450 superfamily[PMID 18645020]. The flavones can be classified into several subgroups Based on (i) hydroxylation, (ii) O-methylation, (iii) C-methylation, (iv) isoprenylation, or (v) methylenedioxy substitutions. Flavones mostly occur as 7-O-glycosides, but substitution can be found at any other hydroxylated position also

Steps:
1. apigenin + UDP-α-D-glucose => 7-O-β-D-glucosyl-apigenin + UDP + H+ (EC 2.4.1.81; RXN-5021)
   no enzyme is linked to this step in the database
2. 7-O-β-D-glucosyl-apigenin + malonyl-CoA => apigenin 7-O(6-malonyl-β-D-glucoside) + coenzyme A (EC 2.3.1.115; RXN-9700)
   enzyme: isoflavone-7-O-beta-glucoside 6''-O-malonyltransferase, encoded by Zm00026ab065320, Zm00026ab069080, Zm00026ab096210, Zm00026ab193280, Zm00026ab228310, Zm00026ab417810
3. UDP-β-L-rhamnose + 7-O-β-D-glucosyl-apigenin => apigenin 7-O-neohesperidoside + UDP + H+ (EC 2.4.1.236; RXN-9699)
   no enzyme is linked to this step in the database
   follows step 1
4. 7-O-β-D-glucosyl-apigenin + UDP-D-apiose => H+ + 7-O-(β-D-apiofuranosyl-(1-2)-β-D-glucosyl)-apigenin + UDP (EC 2.4.2.25; FLAVONE-APIOSYLTRANSFERASE-RXN)
   no enzyme is linked to this step in the database
   follows step 1
5. UDP-α-D-glucose + 7-O-β-D-glucosyl-apigenin => apigenin-7-O-gentiobioside + UDP + H+ (EC 2.4.1.-; RXN-13800)
   no enzyme is linked to this step in the database
   follows step 1

Genes (6): Zm00026ab065320, Zm00026ab069080, Zm00026ab096210, Zm00026ab193280, Zm00026ab228310, Zm00026ab417810
